Organism: Nocardiopsis gilva YIM 90087. Proteins placed by automatic annotation (unreviewed entries).

Member: UDP-glucose 4-epimerase (EC 5.1.3.2). Genes: galE (CDO52_24625, A0A223SBT3), galE (CDO52_24900, A0A223SBZ6)
  UDP-alpha-D-glucose = UDP-alpha-D-galactose [RHEA:22168]

Pathway: galactose metabolism (carbohydrate metabolism) in Nocardiopsis gilva YIM 90087.
